Organism: Devriesea agamarum IMP2, genome GCF_900070355.1 (Actinomycetota); 10 of 14 orthologous groups of one pathway present.

- GlnS, Glutamyl-tRNA synthetase (COG0008; EC 6.1.1.17): BN1724_RS03355 (WP_269447051.1, 500 aa), BN1724_RS09085 (WP_231928288.1, 299 aa)
  tRNA(Glu) + L-glutamate + ATP = L-glutamyl-tRNA(Glu) + AMP + diphosphate
- HemA, Glutamyl-tRNA reductase (COG0373; EC 1.2.1.70): BN1724_RS05995 (WP_058234628.1, 466 aa)
  (S)-4-amino-5-oxopentanoate + tRNA(Glu) + NADP(+) = L-glutamyl-tRNA(Glu) + NADPH + H(+)
- HemL, Glutamate-1-semialdehyde aminotransferase (COG0001; EC 5.4.3.8): BN1724_RS06045 (WP_197671814.1, 445 aa)
  (S)-4-amino-5-oxopentanoate = 5-aminolevulinate
- HemB, Delta-aminolevulinic acid dehydratase (porphobilinogen synthase) (COG0113; EC 4.2.1.24): BN1724_RS06040 (WP_084252811.1, 337 aa)
  2 5-aminolevulinate = porphobilinogen + 2 H2O + H(+)
- HemC, Porphobilinogen deaminase (COG0181; EC 2.5.1.61): BN1724_RS06020 (WP_084252810.1, 371 aa)
  4 porphobilinogen + H2O = hydroxymethylbilane + 4 NH4(+)
- HemD, Uroporphyrinogen-III synthase (COG1587; EC 4.2.1.75): BN1724_RS00610 (WP_058233820.1, 337 aa), BN1724_RS06030 (WP_157085786.1, 279 aa)
  hydroxymethylbilane = uroporphyrinogen III + H2O
- HemE, Uroporphyrinogen-III decarboxylase (COG0407; EC 4.1.1.37): BN1724_RS06000 (WP_084253116.1, 426 aa)
  uroporphyrinogen III + 4 H(+) = coproporphyrinogen III + 4 CO2
- HemN, Coproporphyrinogen III oxidase, SAM-dependent (COG0635; EC 1.3.98.3): BN1724_RS02940 (WP_197671807.1, 385 aa)
  coproporphyrinogen III + 2 S-adenosyl-L-methionine = protoporphyrinogen IX + 2 5'-deoxyadenosine + 2 L-methionine + 2 CO2
- HemY, Protoporphyrinogen IX oxidase (COG1232; EC 1.3.3.4): BN1724_RS06005 (WP_058234629.1, 468 aa)
  protoporphyrinogen IX + 3 O2 = protoporphyrin IX + 3 H2O2
- HemH, Protoheme ferro-lyase (ferrochelatase) (COG0276; EC 4.99.1.1): BN1724_RS06015 (WP_058234630.1, 428 aa)
Not found in this genome: HemF (COG0408), FldA (COG0716), HemJ (COG1981), CysG2 (COG1648)

Pathway or system: Heme biosynthesis.
